Tricarboxylic acid cycle in Panstrongylus megistus

Class: Carbohydrate metabolism. Proteins placed by automatic annotation (unreviewed entries).

Sub-pathway: isocitrate from oxaloacetate
Step 1 of 2: citrate synthase (unknown stereospecificity) (EC 2.3.3.16); citrate (Si)-synthase (EC 2.3.3.1). Genes: A0A069DTW1
  oxaloacetate + acetyl-CoA + H2O = citrate + CoA + H(+) [RHEA:16845]
Step 2 of 2: aconitate hydratase (EC 4.2.1.3). Genes: A0A069DWY8
  citrate = D-threo-isocitrate [RHEA:10336]

Sub-pathway: succinate from succinyl-CoA (ligase route)
Step 1 of 1: succinate--CoA ligase (ADP-forming) (EC 6.2.1.5); succinate--CoA ligase (GDP-forming) (EC 6.2.1.4). Genes: A0A069DUI1
  succinate + ATP + CoA = succinyl-CoA + ADP + phosphate [RHEA:17661]
  GTP + succinate + CoA = succinyl-CoA + GDP + phosphate [RHEA:22120]
Step 1 of 1: succinate--CoA ligase (GDP-forming) (EC 6.2.1.4). Genes: A0A069DUK8
  GTP + succinate + CoA = succinyl-CoA + GDP + phosphate [RHEA:22120]
